ABC transporters - Rubrobacter tropicus
KEGG pathway rub02010
Organism: Rubrobacter tropicus (Prokaryotes > Bacteria > Actinomycetota > Rubrobacter)
Projected from a reference pathway through KEGG orthologs, so not all of it need apply to this organism.
Class: Environmental Information Processing > Membrane transport

## Interactions and regulation (reference wiring, genes placed by orthology)
Key: -> activation, -| inhibition, => induced expression, =| repressed expression, --- binding, -+- dissociation, ..> indirect effect, -/- lost interaction, ... state change.
Orthophosphate is linked to the complex of pstB + pstA + pstC + pstS (relation type not given)
Orthophosphoric monoester is linked to the complex of phnC/GBA63_13745 [phnC] + phnE + phnD (relation type not given)
Lipopolysaccharide is linked to the complex of GBA63_17370 [wzt] + GBA63_17365 [wzm] (relation type not given)
Lipo-oligosaccharide is linked to the complex of GBA63_08455 [nodI] + GBA63_08450 [nodJ] (relation type not given)
Spermidine/Putrescine is linked to the complex of potA + GBA63_16390 [potB] + GBA63_16395 [potC] + GBA63_16385 [potD] (relation type not given)
Fe3+ is linked to the complex of GBA63_08725 [afuC] + GBA63_08735 [afuA] (relation type not given)
Molybdate is linked to the complex of modB + modA (relation type not given)
Maltose/Maltodextrin is linked to ugpC (relation type not given)
Betaine/Choline/L-Proline is linked to the complex of GBA63_07245 [proV] + GBA63_07240 [proW] + GBA63_06005 [proX]/GBA63_07235 [proX] (relation type not given)
Betaine/Choline/L-Proline is linked to the complex of GBA63_01685 [opuA]/GBA63_07270 [opuA] + GBA63_01680 [opuBD] group (GBA63_01680 [opuBD], GBA63_01690 [opuBD], GBA63_07260 [opuBD], GBA63_07265 [opuBD]) + GBA63_01675 [opuC]/GBA63_04225 [opuC]/GBA63_07255 [opuC] (relation type not given)
Galactose oligosaccharide/Cyclomaltodextrin/Maltodextrin is linked to ugpC (relation type not given)
L-Valine/L-Leucine/L-Isoleucine is linked to the complex of GBA63_12960 [livF] + GBA63_12965 [livG] + GBA63_12970 [livM] + GBA63_12975 [livH] + GBA63_12980 [livK] (relation type not given)
Melibiose/Raffinose/Isomaltotriose is linked to the complex of ugpC + GBA63_11160 [msmG] + GBA63_11165 [msmF] + GBA63_11170 [msmE] (relation type not given)
Lactose/L-Arabinose is linked to the complex of GBA63_13100 [lacG] + GBA63_13105 [lacF] + GBA63_13110 [lacE] (relation type not given)
Mannitol/D-Sorbitol is linked to the complex of ugpC + GBA63_08020 [smoG] + GBA63_08025 [smoF] + GBA63_08030 [smoE] (relation type not given)
Sucrose/Maltose/alpha,alpha-Trehalose is linked to ugpC (relation type not given)
Oligopeptide is linked to the complex of GBA63_06670 [oppF] + GBA63_06665 [oppD] + GBA63_06660 [oppC] + GBA63_06655 [oppB] + GBA63_06645 [oppA]/GBA63_06650 [oppA] (relation type not given)
alpha,alpha-Trehalose/Maltose is linked to the complex of GBA63_12740 [thuG] + GBA63_12745 [thuF] + GBA63_00370 [thuE]/GBA63_02580 [thuE]/GBA63_12750 [thuE] (relation type not given)
Cellobiose is linked to ugpC (relation type not given)
alpha-1,5-L-Arabinobiose/alpha-1,5-L-Arabinotriose/alpha-1,5-L-Arabinotetraose is linked to the complex of ugpC + GBA63_13135 [araQ] + GBA63_13140 [araP] + GBA63_13145 [araN] (relation type not given)
Chitobiose is linked to ugpC (relation type not given)
D-Glucose/D-Mannose is linked to ugpC (relation type not given)
Adenosine/Inosine/Uridine is linked to the complex of GBA63_20600 [bmpA] + GBA63_20585 [nupC] + GBA63_20595 [nupA] + GBA63_20590 [nupB] (relation type not given)
AI-2/D-Ribose/D-Xylose is linked to the complex of GBA63_16905 [rbsA]/GBA63_16965 [rbsA]/GBA63_18420 [rbsA] + GBA63_16900 [rbsC]/GBA63_16960 [rbsC]/GBA63_18415 [rbsC] + GBA63_16910 [rbsB]/GBA63_16955 [rbsB]/GBA63_18425 [rbsB] (relation type not given)
Biotin is linked to GBA63_16290 [bioY] (relation type not given)
D-Rhamnose is linked to the complex of GBA63_01885 [rhaT] + GBA63_01895 [rhaQ] + GBA63_01890 [rhaP] + GBA63_01900 [rhaS] (relation type not given)
Biotin is linked to the complex of GBA63_03730 [ecfT]/GBA63_14025 [ecfT] + GBA63_03720 [ecfA1]/GBA63_14035 [ecfA1] + GBA63_16290 [bioY] + GBA63_03725 [ecfA2]/GBA63_14030 [ecfA2] (relation type not given)

## Genes
modA (GBA63_20880): molybdate ABC transporter substrate-binding protein [K02020]
modB (GBA63_20875): molybdate ABC transporter permease subunit [K02018]
GBA63_08735: extracellular solute-binding protein [K02012]
GBA63_08725: ATP-binding cassette domain-containing protein [K02010; EC 7.2.2.7]
GBA63_16385: extracellular solute-binding protein [K11069]
GBA63_16395: ABC transporter permease subunit [K11070]
GBA63_16390: ABC transporter permease subunit [K11071]
potA (GBA63_16380): polyamine ABC transporter ATP-binding protein [K11072; EC 7.6.2.11]
GBA63_06005: glycine/betaine ABC transporter substrate-binding protein [K02002]
GBA63_07235: hypothetical protein [K02002]
GBA63_07240: ABC transporter permease subunit [K02001]
GBA63_07245: betaine/proline/choline family ABC transporter ATP-binding protein [K02000; EC 7.6.2.9]
GBA63_01675: glycine/betaine ABC transporter substrate-binding protein [K05845]
GBA63_04225: glycine/betaine ABC transporter substrate-binding protein [K05845]
GBA63_07255: glycine/betaine ABC transporter substrate-binding protein [K05845]
GBA63_01680: ABC transporter permease subunit [K05846]
GBA63_01690: ABC transporter permease subunit [K05846]
GBA63_07260: ABC transporter permease subunit [K05846]
GBA63_07265: ABC transporter permease subunit [K05846]
GBA63_01685: betaine/proline/choline family ABC transporter ATP-binding protein [K05847; EC 7.6.2.9]
GBA63_07270: betaine/proline/choline family ABC transporter ATP-binding protein [K05847; EC 7.6.2.9]
ugpC (GBA63_12755): sn-glycerol-3-phosphate ABC transporter ATP-binding protein UgpC [K10112; EC 7.5.2.-]
GBA63_11170: extracellular solute-binding protein [K10117]
GBA63_11165: ABC transporter permease subunit [K10118]
GBA63_11160: ABC transporter permease subunit [K10119]
GBA63_13110: extracellular solute-binding protein [K10188]
GBA63_13105: ABC transporter permease subunit [K10189]
GBA63_13100: ABC transporter permease subunit [K10190]
GBA63_08030: extracellular solute-binding protein [K10227]
GBA63_08025: ABC transporter permease subunit [K10228]
GBA63_08020: ABC transporter permease subunit [K10229]
GBA63_00370: extracellular solute-binding protein [K10236]
GBA63_02580: extracellular solute-binding protein [K10236]
GBA63_12750: extracellular solute-binding protein [K10236]
GBA63_12745: ABC transporter permease subunit [K10237]
GBA63_12740: ABC transporter permease subunit [K10238]
GBA63_13145: extracellular solute-binding protein [K17234]
GBA63_13140: ABC transporter permease subunit [K17235]
GBA63_13135: ABC transporter permease subunit [K17236]
GBA63_20600: BMP family ABC transporter substrate-binding protein [K07335]
GBA63_20590: ABC transporter permease [K23535]
GBA63_20585: ABC transporter permease [K23536]
GBA63_20595: ATP-binding cassette domain-containing protein [K23537]
GBA63_16910: substrate-binding domain-containing protein [K10439]
GBA63_16955: substrate-binding domain-containing protein [K10439]
GBA63_18425: substrate-binding domain-containing protein [K10439]
GBA63_16900: ribose ABC transporter permease [K10440]
GBA63_16960: ABC transporter permease [K10440]
GBA63_18415: ABC transporter permease [K10440]
GBA63_16905: ATP-binding cassette domain-containing protein [K10441; EC 7.5.2.7]
GBA63_16965: ATP-binding cassette domain-containing protein [K10441; EC 7.5.2.7]
GBA63_18420: ATP-binding cassette domain-containing protein [K10441; EC 7.5.2.7]
rbsD (GBA63_07005): D-ribose pyranase [K06726; EC 5.4.99.62]
GBA63_01900: substrate-binding domain-containing protein [K10559]
GBA63_01890: hypothetical protein [K10560]
GBA63_01895: ABC transporter permease [K10561]
GBA63_01885: ATP-binding cassette domain-containing protein [K10562; EC 7.5.2.-]
pstS (GBA63_06320): phosphate ABC transporter substrate-binding protein PstS family protein [K02040]
pstC (GBA63_06325): phosphate ABC transporter permease subunit PstC [K02037]
pstA (GBA63_06330): phosphate ABC transporter permease PstA [K02038]
pstB (GBA63_06335): phosphate ABC transporter ATP-binding protein [K02036; EC 7.3.2.1]
phnD (GBA63_00785): phosphonate ABC transporter substrate-binding protein [K02044]
phnD (GBA63_13740): phosphate/phosphite/phosphonate ABC transporter substrate-binding protein [K02044]
phnE (GBA63_00795): phosphonate ABC transporter, permease protein PhnE [K02042]
phnE (GBA63_13750): phosphonate ABC transporter, permease protein PhnE [K02042]
phnC (GBA63_00790): phosphonate ABC transporter ATP-binding protein [K02041; EC 7.3.2.2]
GBA63_13745: ATP-binding cassette domain-containing protein [K02041; EC 7.3.2.2]
GBA63_12980: ABC transporter substrate-binding protein [K01999]
GBA63_12975: branched-chain amino acid ABC transporter permease [K01997]
GBA63_12970: hypothetical protein [K01998]
GBA63_12965: ATP-binding cassette domain-containing protein [K01995]
GBA63_12960: ATP-binding cassette domain-containing protein [K01996]
GBA63_06645: peptide ABC transporter substrate-binding protein [K15580]
GBA63_06650: peptide ABC transporter substrate-binding protein [K15580]
GBA63_06655: ABC transporter permease subunit [K15581]
GBA63_06660: ABC transporter permease subunit [K15582]
GBA63_06665: ATP-binding cassette domain-containing protein [K15583]
GBA63_06670: ATP-binding cassette domain-containing protein [K10823]
GBA63_16290: biotin transporter BioY [K03523]
GBA63_03730: energy-coupling factor transporter transmembrane protein EcfT [K16785]
GBA63_14025: energy-coupling factor transporter transmembrane protein EcfT [K16785]
GBA63_03720: ATP-binding cassette domain-containing protein [K16786; EC 7.-.-.-]
GBA63_14035: ATP-binding cassette domain-containing protein [K16786; EC 7.-.-.-]
GBA63_03725: ATP-binding cassette domain-containing protein [K16787; EC 7.-.-.-]
GBA63_14030: ATP-binding cassette domain-containing protein [K16787; EC 7.-.-.-]
GBA63_17365: hypothetical protein [K09690]
GBA63_17370: ATP-binding cassette domain-containing protein [K09691; EC 7.5.2.14]
GBA63_08450: ABC transporter permease [K09694]
GBA63_08455: ATP-binding cassette domain-containing protein [K09695]
GBA63_19455: lantibiotic ABC transporter permease [K20460]
GBA63_19450: ABC transporter [K20461]
GBA63_19460: ATP-binding cassette domain-containing protein [K20459]
GBA63_19145: ATP-binding cassette domain-containing protein [K20490]
GBA63_11430: FtsX-like permease family protein [K09811]
ftsE (GBA63_11435): cell division ATP-binding protein FtsE [K09812]
GBA63_07870: ATP-binding cassette domain-containing protein [K18887]
GBA63_07860: ATP-binding cassette domain-containing protein [K18888]
cydC (GBA63_18045): thiol reductant ABC exporter subunit CydC [K16012]
